Fatty acid activation in Caballeronia concitans
Subsystem of EMBL GEMs Caballeronia concitans, a genome-scale metabolic model of Caballeronia concitans. It holds 3 reactions and 3 genes.
The model file names no subsystems; reactions are grouped by the subsystem or pathway that their identifiers have in BiGG, VMH, KEGG or MetaCyc, so a group may be only a fragment of its pathway.

1. Fatty acid  CoA ligase  hexadecanoate (FACOAL160), EC 6.2.1.3
   ATP + Coenzyme A + Hexadecanoate (n-C16:0) -> AMP + Palmitoyl-CoA (n-C16:0CoA) + Diphosphate  (cytosol)
   Genes: WP_040049094.1 or WP_040051926.1 or WP_087127765.1

2. Fatty acid  CoA ligase  hexadecenoate (FACOAL161)
   ATP + Coenzyme A + Hexadecenoate (n-C16:1) -> AMP + Hexadecenoyl-CoA (n-C16:1CoA) + Diphosphate  (cytosol)
   Genes: WP_040049094.1 or WP_040051926.1 or WP_087127765.1

3. Fatty acid  CoA ligase  octadecenoate (FACOAL181)
   ATP + Coenzyme A + Octadecenoate (n-C18:1) -> AMP + Octadecenoyl-CoA (n-C18:1CoA) + Diphosphate  (cytosol)
   Genes: WP_040049094.1 or WP_040051926.1 or WP_087127765.1